Organism: Brassica napus
Source: MapMan bin assignment (PLAZA 5.0)

Genes assigned to this bin (8):
C09p67150, A01p31380, A02p43590, A06p31760, C03p61210, C01p39970, C02p63710, A10p27300

MapMan bin: Protein modification > phosphorylation > CMGC protein kinase superfamily > CDK protein kinase families > protein kinase (CDKC)
Identifier: 18.4.3.1.3
Parent bin: Protein modification > phosphorylation > CMGC protein kinase superfamily > CDK protein kinase families
